Organism: Thermosulfidibacter takaii ABI70S6. Proteins placed by automatic annotation (unreviewed entries).

Member: alpha,alpha-trehalose-phosphate synthase (UDP-forming) (EC 2.4.1.15). Genes: otsA (TST_0835, A0A0S3QTI8)
  D-glucose 6-phosphate + UDP-alpha-D-glucose = alpha,alpha-trehalose 6-phosphate + UDP + H(+) [RHEA:18889]

Pathway: trehalose biosynthesis (glycan biosynthesis) in Thermosulfidibacter takaii ABI70S6.
